Aliivibrio_finisterrensis_MAG_01_testmultiplegenomes (TheMEMOLab/SalmonMicrobialGenomeAtlas_SMGA): CoA synthesis
Organism: Aliivibrio finisterrensis
9 reactions and 7 genes.

1. acyl-carrier protein synthase (ACPS1), EC 2.7.8.7
   apoprotein + Coenzyme A => acyl carrier protein + proton + adenosine 3,5-bismonophosphate(4-)  (cytosol)
   Genes: Aliivibrio_finisterrensis_MAG_01__testmultiplegenomes.RAST.CDS.195

2. 3-methyl-2-oxobutanoate hydroxymethyltransferase (MOHMT), EC 2.1.2.11
   3-methyl-2-oxobutanoate + Water + 5,10-Methylenetetrahydrofolate => 2-Dehydropantoate + 5,6,7,8-Tetrahydrofolate  (cytosol)
   Genes: Aliivibrio_finisterrensis_MAG_01__testmultiplegenomes.RAST.CDS.1209

3. 2 dehydropantoate 2 reductase (DPRr)
   2-Dehydropantoate + proton + Nicotinamide adenine dinucleotide phosphate - reduced <=> Nicotinamide adenine dinucleotide phosphate + (R)-Pantoate  (cytosol)
   Genes: Aliivibrio_finisterrensis_MAG_01__testmultiplegenomes.RAST.CDS.904

4. pantothenate synthase (PANTS), EC 6.3.2.1
   beta-alanine + ATP + (R)-Pantoate => AMP + proton + (R)-Pantothenate + Diphosphate  (cytosol)
   Genes: Aliivibrio_finisterrensis_MAG_01__testmultiplegenomes.RAST.CDS.1210

5. Phosphopantothenate-Cysteine Ligase (PPNCL3), EC 6.3.2, 6.3.2.5
   D-4-Phosphopantothenate + ATP + L-cysteine => N-((R)-4-Phosphopantothenoyl)-L-cysteine + AMP + proton + Diphosphate  (cytosol)
   Genes: Aliivibrio_finisterrensis_MAG_01__testmultiplegenomes.RAST.CDS.1391

6. Phosphopantothenoylcysteine Decarboxylase (PPCDC), EC 4.1.1.36
   N-((R)-4-Phosphopantothenoyl)-L-cysteine + proton => Carbon dioxide + Pantetheine 4-phosphate  (cytosol)
   Genes: Aliivibrio_finisterrensis_MAG_01__testmultiplegenomes.RAST.CDS.1391

7. Phosphopantetheine Adenylyltransferase (Ec 2.7.7.3) (PTPAT)
   ATP + proton + Pantetheine 4-phosphate => Dephospho-CoA + Diphosphate  (cytosol)
   Genes: Aliivibrio_finisterrensis_MAG_01__testmultiplegenomes.RAST.CDS.1138

8. Dephospho Coenzyme A Kinase (DPCOAK), EC 2.7.1.24
   ATP + Dephospho-CoA => ADP + Coenzyme A + proton  (cytosol)
   Genes: Aliivibrio_finisterrensis_MAG_01__testmultiplegenomes.RAST.CDS.1228

9. (R)-4-Phosphopantothenate:L-Cysteine Ligase Ec:6.3.2.5 (r0671)
   D-4-Phosphopantothenate + CTP + L-cysteine => N-((R)-4-Phosphopantothenoyl)-L-cysteine + CMP + proton + Diphosphate  (cytosol)
   Genes: Aliivibrio_finisterrensis_MAG_01__testmultiplegenomes.RAST.CDS.1391